Organism: Glycine max
Source: MapMan bin assignment (MapMan store resource 533)

Genes assigned to this bin (2):
- LOC100787350 (phosphomethylpyrimidine synthase, chloroplastic)
- LOC100786478 (phosphomethylpyrimidine synthase, chloroplastic)

MapMan bin: Coenzyme metabolism > thiamine pyrophosphate biosynthesis > pyrimidine moiety > hydroxymethylpyrimidine phosphate synthase (ThiC)
Identifier: 7.2.1.1
Parent bin: Coenzyme metabolism > thiamine pyrophosphate biosynthesis > pyrimidine moiety
